HK1: predicted functional interactions
Reactome functional interaction network. Organism: Homo sapiens.

HK1 has a predicted functional interaction (classifier score) with AKT1 (0.89), ENO2 (0.89), HEXA (0.91), HK2 (0.99), HK3 (0.98), HKDC1 (0.98), PFKM (0.88), PKLR (0.88), PLAA (0.93), PYGL (0.91).